Organism: Magnolia biondii
Source: MapMan bin assignment (PLAZA 5.0)

Genes assigned to this bin (1):
- MBI16_g31719_MAGBIO

MapMan bin: RNA processing > RNA modification > thiolation > CTU1-URM1 pathway > CTU1-CTU2 tRNA thiouridylase complex > component CTU2
Identifier: 16.5.5.1.4.2
Parent bin: RNA processing > RNA modification > thiolation > CTU1-URM1 pathway > CTU1-CTU2 tRNA thiouridylase complex
